Gut microbiome atlas model msp_1737: Porphyrin and chlorophyll metabolism
Organism: Bacteroides stercorirosoris (metagenomic species pangenome msp_1737)
41 reactions.
The model file names no subsystems; reactions are grouped by the subsystem or pathway that their identifiers have in BiGG, VMH, KEGG or MetaCyc, so a group may be only a fragment of its pathway.

1. 5-Aminolevulinate hydro-lyase(adding 5-aminolevulinate and (rxn00029), EC 4.2.1.24
   2 5-Aminolevulinate → 2 H2O + H+ + Porphobilinogen  (cytosol)

2. Porphobilinogen ammonia-lyase (polymerizing) (rxn00060), EC 2.5.1.61, 4.3.1.8
   H2O + 4 Porphobilinogen → 4 NH3 + Hydroxymethylbilane  (cytosol)

3. Hydroxymethylbilane hydro-lyase(cyclizing) (rxn02264), EC 4.2.1.75
   Hydroxymethylbilane ⇌ H2O + UroporphyrinogenIII  (cytosol)

4. S-Adenosyl-L-methionine:uroporphyrin-III C-methyltransferase (rxn02287), EC 2.1.1.107
   2 S-Adenosyl-L-methionine + UroporphyrinogenIII ⇌ 2 S-Adenosyl-homocysteine + 2 H+ + Precorrin 2  (cytosol)

5. S-Adenosyl-L-methionine:precorrin-4 C20-methyltransferase (rxn02775), EC 2.1.1.130
   S-Adenosyl-L-methionine + H+ + Precorrin 2 ⇌ S-Adenosyl-homocysteine + Precorrin 3A  (cytosol)

6. S-Adenosyl-L-methionine:1-precorrin-6Y C5,15-methyltransferase (rxn03491), EC 2.1.1.132
   2 S-Adenosyl-L-methionine + Precorrin 6B ⇌ CO2 + 2 S-Adenosyl-homocysteine + 2 H+ + Precorrin 8  (cytosol)

7. S-Adenosyl-L-methionine:precorrin-3B C17-methyltransferase (rxn03513), EC 2.1.1.131
   S-Adenosyl-L-methionine + Precorrin 3B ⇌ S-Adenosyl-homocysteine + 2 H+ + Precorrin 4  (cytosol)

8. S-adenosyl-L-methionine:precorrin-4 C11 methyltransferase (rxn03514), EC 2.1.1.133
   S-Adenosyl-L-methionine + Precorrin 4 ⇌ S-Adenosyl-homocysteine + H+ + Precorrin 5  (cytosol)

9. precorrin-3B C17-methyltransferase (rxn04047), EC 2.1.1.131
   S-Adenosyl-L-methionine + Cobalt-precorrin 3 ⇌ S-Adenosyl-homocysteine + H+ + Cobalt-precorrin 4  (cytosol)

10. cobalt-precorrin-4 methyltransferase (rxn04048), EC 2.1.1.133
   S-Adenosyl-L-methionine + Cobalt-precorrin 4 ⇌ S-Adenosyl-homocysteine + Cobalt-precorrin 5  (cytosol)

11. S-adenosyl-L-methionine:cobalt-factor-II C20-methyltransferase (rxn14270), EC 2.1.1.151
   S-Adenosyl-L-methionine + Cobalt-precorrin 2 ⇌ S-Adenosyl-homocysteine + Cobalt-factor III  (cytosol)

12. Uroporphyrinogen-III carboxy-lyase (rxn02288), EC 4.1.1.37
   4 H+ + UroporphyrinogenIII ⇌ 4 CO2 + CoproporphyrinogenIII  (cytosol)

13. coproporphyrinogen-III:S-adenosyl-L-methionine (rxn04704), EC 1.3.99.22
   2 S-Adenosyl-L-methionine + CoproporphyrinogenIII ⇌ 2 CO2 + 2 L-Methionine + ProtoporphyrinogenIX + 2 5'-Deoxyadenosine  (cytosol)

14. (S)-4-Amino-5-oxopentanoate 4,5-aminomutase (rxn01629), EC 5.4.3.8
   5-Aminolevulinate ⇌ L-Glutamate1-semialdehyde  (cytosol)

15. L-glutamate-semialdehyde: NADP+ (rxn06591), EC 1.2.1.70
   NADPH + H+ + L-Glutamyl-tRNA-Glu ⇌ NADP + L-Glutamate1-semialdehyde + tRNA-Glu  (cytosol)

16. L-Glutamate:tRNA(Glu) ligase (AMP-forming) (rxn06937), EC 6.1.1.17, 6.1.1.24
   ATP + L-Glutamate + H+ + tRNA-Glu → PPi + AMP + L-Glutamyl-tRNA-Glu  (cytosol)

17. Bilirubin:NAD+ oxidoreductase (rxn01722), EC 1.3.1.24
   NADH + H+ + Biliverdin → NAD + Bilirubin  (cytosol)

18. Bilirubin:NADP+ oxidoreductase (rxn01723), EC 1.3.1.24
   NADPH + H+ + Biliverdin → NADP + Bilirubin  (cytosol)

19. S-Adenosyl-L-methionine:uroporphyrin-III C-methyltransferase (rxn02056), EC 4.99.1.4
   2 H+ + Siroheme → Sirohydrochlorin + Fe2+  (cytosol)

20. S-Adenosyl-L-methionine:uroporphyrin-III C-methyltransferase (rxn02774), EC 1.3.1.76, 2.1.1.107
   NADH + H+ + Sirohydrochlorin → NAD + Precorrin 2  (cytosol)

21. Protoporphyrin ferro-lyase (rxn00224), EC 4.99.1.1
   Protoporphyrin + Fe2+ → Heme + 2 H+  (cytosol)

22. Nicotinate-nucleotide:dimethylbenzimidazole (rxn02897), EC 2.4.2.21
   Nicotinate ribonucleotide + Dimethylbenzimidazole ⇌ H+ + Niacin + alpha-Ribazole 5'-phosphate  (cytosol)

23. alpha-ribazole 5-phosphate phosphatase (rxn03150), EC 3.1.3.73
   H2O + alpha-Ribazole 5'-phosphate → Phosphate + H+ + alpha-Ribazole  (cytosol)

24. Adenosylcobalamin 5'-phosphate synthase (rxn03538), EC 2.7.8.26
   alpha-Ribazole + Adenosylcobinamide-GDP ⇌ GMP + Calomide  (cytosol)

25. cob(I)alamin adenosyltransferase (rxn08194), EC 2.5.1.17
   ATP + Cbl ⇌ Calomide + Triphosphate  (cytosol)

26. ATP:cob(I)yrinic acid-a,c-diamide Cobeta-adenosyltransferase (rxn03535), EC 2.5.1.17
   Triphosphate + Adenosyl cobyrinate diamide → ATP + Cob(I)yrinate diamide  (cytosol)

27. ATP:cobinamide Cobeta-adenosyltransferase (rxn05029), EC 2.5.1.17
   Triphosphate + Adenosyl cobinamide → ATP + Cobinamide  (cytosol)

28. Uroporphyrinogen I carboxy-lyase (rxn03384), EC 4.1.1.37
   4 H+ + UroporphyrinogenI ⇌ 4 CO2 + CoproporphyrinogenI  (cytosol)

29. precorrin-6Y:NADP+ oxidoreductase (rxn03492), EC 1.3.1.54
   NADP + Precorrin 6B ⇌ NADPH + H+ + Precorrin 6A  (cytosol)

30. adenosylcobyric acid synthase (glutamine-hydrolysing) (rxn03540), EC 6.3.5.10
   4 H2O + 4 ATP + 4 L-Glutamine + Adenosyl cobyrinate diamide ⇌ 4 ADP + 4 Phosphate + 4 L-Glutamate + 4 H+ + Adenosylcobyric acid  (cytosol)

31. rxn06887, EC 6.3.5.9
   2 H2O + 2 ATP + 2 L-Glutamine + Hydrogenobyrinate ⇌ 2 ADP + 2 Phosphate + 2 L-Glutamate + 2 H+ + Hydrogenobyrinate diamide  (cytosol)

32. rxn06979, EC 6.3.1.-
   2 H2O + 2 ATP + 2 L-Glutamine + Cobyrinate ⇌ 2 ADP + 2 Phosphate + 2 L-Glutamate + 2 H+ + Cob(II)yrinate diamide  (cytosol)

33. adenosylcobyric acid:(R)-1-aminopropan-2-yl phosphate ligase (rxn04384), EC 6.3.1.10
   ATP + (R)-1-Aminopropan-2-yl phosphate + Adenosylcobyric acid ⇌ ADP + Phosphate + 2 H+ + Adenosyl cobinamide phosphate  (cytosol)

34. Adenosyl cobinamide kinase (rxn03536), EC 2.7.1.156
   ADP + H+ + Adenosyl cobinamide phosphate → ATP + Adenosyl cobinamide  (cytosol)

35. adenosylcobyric acid:(R)-1-aminopropan-2-ol ligase (ADP-forming) (rxn05054), EC 6.3.1.10
   ADP + Phosphate + H+ + Adenosyl cobinamide → ATP + 1-Aminopropan-2-ol + Adenosylcobyric acid  (cytosol)

36. Adenosyl cobinamide phosphate guanyltransferase (rxn03537), EC 2.7.7.62
   GTP + H+ + Adenosyl cobinamide phosphate ⇌ PPi + Adenosylcobinamide-GDP  (cytosol)

37. rxn04413, EC 2.7.1.156
   GDP + H+ + Adenosyl cobinamide phosphate → GTP + Adenosyl cobinamide  (cytosol)

38. sirohydrochlorin cobalt-lyase (rxn04045), EC 4.99.1.3
   Cobalt-precorrin 2 → 2 H+ + Co2+ + Sirohydrochlorin  (cytosol)

39. precorrin-6A reductase (rxn04050), EC 1.3.1.54
   NADPH + H+ + Cobalt-precorrin 6 ⇌ NADP + Cobalt-precorrin 6B  (cytosol)

40. L-threonine-O-3-phosphate carboxy-lyase (rxn04385), EC 4.1.1.81
   H+ + L-Threonine phosphate → CO2 + (R)-1-Aminopropan-2-yl phosphate  (cytosol)

41. rxn07586, EC 3.7.1.12
   H+ + Acetaldehyde + Cobalt-precorrin 5B → H2O + Cobalt-precorrin 5  (cytosol)